MapMan bin: RNA processing > organelle machinery > RNA modification > C-to-U RNA editing > PPR-type RNA editing factor activities > RNA editing factor (MEF10)
Species: Pisum sativum
Database: MapMan bin assignment (PLAZA 5.0)
Identifier: 16.11.3.3.4.8
Parent bin: RNA processing > organelle machinery > RNA modification > C-to-U RNA editing > PPR-type RNA editing factor activities

Genes assigned to this bin (1):
- Psat6g079560
